Thiamine diphosphate biosynthesis in Thermomonas haemolytica

Class: Cofactor biosynthesis. Proteins placed by automatic annotation (unreviewed entries).

Sub-pathway: thiamine diphosphate from thiamine phosphate
Step 1 of 1: thiamine-phosphate kinase (EC 2.7.4.16). Genes: thiL (EDC34_11149, A0A4R3MY71)
  thiamine phosphate + ATP = thiamine diphosphate + ADP [RHEA:15913]
